Organism: Thauera chlorobenzoica. Proteins placed by automatic annotation (unreviewed entries).

Sub-pathway: ADP-L-glycero-beta-D-manno-heptose from D-glycero-beta-D-manno-heptose 7-phosphate
Step 4 of 4: ADP-glyceromanno-heptose 6-epimerase (EC 5.1.3.20). Genes: hldD (Tchl_1228, A0A1H5SYJ7)
  ADP-D-glycero-beta-D-manno-heptose = ADP-L-glycero-beta-D-manno-heptose [RHEA:17577]

Pathway: ADP-L-glycero-beta-D-manno-heptose biosynthesis (nucleotide-sugar biosynthesis) in Thauera chlorobenzoica.
